# Chromatin organisation > nucleosome remodeling > ISWI chromatin remodeling complexes > ISWI-CRA complex

Organism: Oryza sativa ssp. indica
Source: MapMan bin assignment (PLAZA 5.0)

Chromatin organisation > nucleosome remodeling > ISWI chromatin remodeling complexes > ISWI-CRA complex > component RINGLET/RLT (2):
- OsR498G0101736100.01
- OsR498G0511342000.01

Chromatin organisation > nucleosome remodeling > ISWI chromatin remodeling complexes > ISWI-CRA complex > component ARID5 (2):
OsR498G0816218600.01, OsR498G0917520200.01

Chromatin organisation > nucleosome remodeling > ISWI chromatin remodeling complexes > ISWI-CRA complex > component FHA (3):
- OsR498G0917766700.01
- OsR498G1120101100.01
- OsR498G0816508900.01

Identifier: 12.4.2.3
Parent bin: Chromatin organisation > nucleosome remodeling > ISWI chromatin remodeling complexes
Child terms with annotated genes: Chromatin organisation > nucleosome remodeling > ISWI chromatin remodeling complexes > ISWI-CRA complex > component RINGLET/RLT (2); Chromatin organisation > nucleosome remodeling > ISWI chromatin remodeling complexes > ISWI-CRA complex > component ARID5 (2); Chromatin organisation > nucleosome remodeling > ISWI chromatin remodeling complexes > ISWI-CRA complex > component FHA (3)
